5-phospho-alpha-D-ribose 1-diphosphate biosynthesis in Cystobacter fuscus DSM 2262

Class: Metabolic intermediate biosynthesis. Proteins placed by automatic annotation (unreviewed entries).

Sub-pathway: 5-phospho-alpha-D-ribose 1-diphosphate from D-ribose 5-phosphate (route I)
Step 1 of 1: ribose-phosphate diphosphokinase (EC 2.7.6.1). Genes: prs (D187_008558, S9PDB1)
  D-ribose 5-phosphate + ATP = 5-phospho-alpha-D-ribose 1-diphosphate + AMP + H(+) [RHEA:15609]
